AGORA2 Moraxella bovoculi 22581: Butanoate metabolism
Organism: Moraxella bovoculi 22581
5 reactions and 5 genes.
Reactions are grouped by the subsystem they have in other AGORA2 strains.

reaction | equation | compartment | EC | gene rule | PMID
3HBCOAE: (S)-3-Hydroxybutanoyl-coa[c] 3-epimerase | (S)-3-hydroxybutanoyl-CoA(4-) ⇌ (R)-3-hydroxybutanoyl-CoA(4-) | cytoplasm | 5.1.2.3 | AAX06_RS00450 | -
BDH: (R)-3-Hydroxybutanoate:NAD+ oxidoreductase | (R)-3-hydroxybutyrate + NAD+ ⇌ Acetoacetate + H+ + NADH | cytoplasm | 1.1.1.30 | AAX06_RS05770 | -
HMGL: Hydroxymethylglutaryl-CoA lyase | Hydroxymethylglutaryl-CoA → Acetoacetate + Acetyl-CoA | cytoplasm | 4.1.3.4 | AAX06_RS11280 | -
ACOAD1: acyl-CoA dehydrogenase (butanoyl-CoA) | crotonoyl-CoA(4-) + H+ + NADH ⇌ Butanoyl-CoA + NAD+ | cytoplasm | 1.3.8.1 | AAX06_RS10825 | -
ACOAD1fi: acyl-CoA dehydrogenase (butanoyl-CoA) | Butanoyl-CoA + FAD → crotonoyl-CoA(4-) + FADH2 | cytoplasm | - | AAX06_RS11260 | -